phenylpropanoid biosynthesis

Organism: Zea mays CML277
Source: MaizeGDB_E2P2_CML277 E2P2 pathway table (computationally predicted pathway/genome database)

Identifier: PWY-361
Synonyms: monolignol biosynthesis; monolignols biosynthesis; lignin biosynthesis
Pathway class: Lignin Biosynthesis; Secondary Cell Wall
Linked pathways: NADPH -> (S)-malate + NADP+ => pyruvate + CO2 + NADPH; sinapaldehyde -> ferulate and sinapate biosynthesis; coniferaldehyde -> monolignol glucosides biosynthesis -> ferulate and sinapate biosynthesis; 4-coumarate -> phenylpropanoid biosynthesis, initial reactions
Evidence in the reference record: experimental
References: PMID 14503002, 11960740

Summary (from the reference record of this pathway):
Lignin is a three dimensional polymer of phenylpropanoid alcohols (monolignols). Lignin is always associated with cell wall cellulose and hemicellulose, and provides mechanical rigidity to plant-supporting and plant-conducting tissues. There are three monolignols, p-coumaryl alcohol, coniferyl alcohol, and sinapyl alcohol. The relative amounts of these monolignols found in lignin show plant specificity. Gymnosperm lignins contain mainly coniferyl alcohol, angiosperm lignins contain both coniferyl alcohol and sinapyl alcohol, whereas all three types of monolignols are found within lignins of grasses. The transport of monolignols to the cell wall and their lignification to lignin is poorly understood. These events possibly involve glucosylation. Lignification is possibly catalyzed by peroxidase. In the past decade, the lignin biosynthesis pathway has been redrawn several times based on new genetic and biochemical evidences. The pathway depicted here only illustrates the major routes to lignin monomers.

Reactions in order:
1. 4-coumarate + coenzyme A + ATP => (E)-4-coumaroyl-CoA + AMP + diphosphate (EC 6.2.1.12; 4-COUMARATE--COA-LIGASE-RXN)
   enzyme: 4-coumarate--CoA ligase, encoded by Zm00024ab002510, Zm00024ab004470, Zm00024ab041220, Zm00024ab159510, Zm00024ab181200, Zm00024ab191250, Zm00024ab237410, Zm00024ab304230, Zm00024ab397520, Zm00024ab412300
2. L-quinate + (E)-4-coumaroyl-CoA => trans-5-O-(4-coumaroyl)-D-quinate + coenzyme A (EC 2.3.1.133; RXN-2601)
   enzyme: shikimate O-hydroxycinnamoyltransferase, encoded by Zm00024ab039510, Zm00024ab079530, Zm00024ab099720, Zm00024ab099730, Zm00024ab126010, Zm00024ab126020, Zm00024ab126030, Zm00024ab127190, Zm00024ab127210, Zm00024ab127220, Zm00024ab127230, Zm00024ab127240, Zm00024ab189610, Zm00024ab250920, Zm00024ab262090, Zm00024ab265310, Zm00024ab273450, Zm00024ab319950, Zm00024ab382590
3. H+ + trans-5-O-(4-coumaroyl)-D-quinate + dioxygen + NADPH => chlorogenate + H2O + NADP+ (EC 1.14.13.36; 1.14.13.36-RXN)
   no enzyme is linked to this step in the database
4. chlorogenate + coenzyme A <=> (E)-caffeoyl-CoA + L-quinate (EC 2.3.1; RXN-2622)
   no enzyme is linked to this step in the database
5. shikimate + (E)-4-coumaroyl-CoA => 4-coumaroylshikimate + coenzyme A (EC 2.3.1.133; 2.3.1.133-RXN)
   enzyme: shikimate O-hydroxycinnamoyltransferase, encoded by Zm00024ab039510, Zm00024ab079530, Zm00024ab099720, Zm00024ab099730, Zm00024ab126010, Zm00024ab126020, Zm00024ab126030, Zm00024ab127190, Zm00024ab127210, Zm00024ab127220, Zm00024ab127230, Zm00024ab127240, Zm00024ab189610, Zm00024ab250920, Zm00024ab262090, Zm00024ab265310, Zm00024ab273450, Zm00024ab319950, Zm00024ab382590
   follows step 1
6. 4-coumaroylshikimate + NADPH + dioxygen + H+ => 5-O-caffeoylshikimate + NADP+ + H2O (EC 1.14.13.36; RXN-2581)
   no enzyme is linked to this step in the database
7. 5-O-caffeoylshikimate + coenzyme A => (E)-caffeoyl-CoA + shikimate (EC 2.3.1; RXN-2621)
   no enzyme is linked to this step in the database
8. S-adenosyl-L-methionine + (E)-caffeoyl-CoA => H+ + feruloyl-CoA + S-adenosyl-L-homocysteine (EC 2.1.1.104; CAFFEOYL-COA-O-METHYLTRANSFERASE-RXN)
   enzyme: caffeoyl-CoA O-methyltransferase, encoded by Zm00024ab202760, Zm00024ab202770, Zm00024ab267630, Zm00024ab276520, Zm00024ab383850, Zm00024ab425750
   follows step 4
9. H+ + feruloyl-CoA + NADPH => coniferaldehyde + NADP+ + coenzyme A (EC 1.2.1.44; RXN-1106)
   no enzyme is linked to this step in the database
10. H+ + coniferaldehyde + NADPH + dioxygen => 5-hydroxy-coniferaldehyde + NADP+ + H2O (EC 1.14.13; RXN-1142)
   no enzyme is linked to this step in the database
11. S-adenosyl-L-methionine + 5-hydroxy-coniferaldehyde => H+ + S-adenosyl-L-homocysteine + sinapaldehyde (EC 2.1.1.68; RXN-1143)
   enzyme: caffeate O-methyltransferase, encoded by Zm00024ab175350
12. sinapaldehyde + NADPH + H+ => sinapyl alcohol + NADP+ (EC 1.1.1.195; RXN-1125)
   no enzyme is linked to this step in the database
13. coniferaldehyde + NADPH + H+ => coniferyl alcohol + NADP+ (EC 1.1.1.195, 1.1.1.194; RXN-2602)
   no enzyme is linked to this step in the database
   follows step 9
14. (E)-4-coumaroyl-CoA + NADPH + H+ => 4-coumaraldehyde + NADP+ + coenzyme A (EC 1.2.1.44; RXN-1101)
   enzyme: cinnamoyl-CoA reductase, encoded by Zm00024ab025030, Zm00024ab041560, Zm00024ab064160, Zm00024ab078440, Zm00024ab151460, Zm00024ab161640, Zm00024ab182640, Zm00024ab187960, Zm00024ab193560, Zm00024ab194860, Zm00024ab215330, Zm00024ab215340, Zm00024ab215350, Zm00024ab237850, Zm00024ab280750, Zm00024ab313140, Zm00024ab323720, Zm00024ab323750, Zm00024ab323770, Zm00024ab340620, Zm00024ab340630, Zm00024ab351570, Zm00024ab366910, Zm00024ab396080, Zm00024ab396100, Zm00024ab396120, Zm00024ab396150, Zm00024ab422500, Zm00024ab435040
   follows step 1
15. 4-coumaraldehyde + NADPH + H+ => 4-coumaryl alcohol + NADP+ (EC 1.1.1.195; RXN-1102)
   enzyme: cinnamyl-alcohol dehydrogenase, encoded by Zm00024ab071910, Zm00024ab090610, Zm00024ab238570, Zm00024ab241290, Zm00024ab318650, Zm00024ab318660, Zm00024ab318670, Zm00024ab423370

Genes (73): Zm00024ab002510, Zm00024ab004470, Zm00024ab041220, Zm00024ab159510, Zm00024ab181200, Zm00024ab191250, Zm00024ab237410, Zm00024ab304230, Zm00024ab397520, Zm00024ab412300, Zm00024ab039510, Zm00024ab079530, Zm00024ab099720, Zm00024ab099730, Zm00024ab126010, Zm00024ab126020, Zm00024ab126030, Zm00024ab127190, Zm00024ab127210, Zm00024ab127220, Zm00024ab127230, Zm00024ab127240, Zm00024ab189610, Zm00024ab250920, Zm00024ab262090, Zm00024ab265310, Zm00024ab273450, Zm00024ab319950, Zm00024ab382590, Zm00024ab202760, Zm00024ab202770, Zm00024ab267630, Zm00024ab276520, Zm00024ab383850, Zm00024ab425750, Zm00024ab175350, Zm00024ab025030, Zm00024ab041560, Zm00024ab064160, Zm00024ab078440, Zm00024ab151460, Zm00024ab161640, Zm00024ab182640, Zm00024ab187960, Zm00024ab193560, Zm00024ab194860, Zm00024ab215330, Zm00024ab215340, Zm00024ab215350, Zm00024ab237850, Zm00024ab280750, Zm00024ab313140, Zm00024ab323720, Zm00024ab323750, Zm00024ab323770, Zm00024ab340620, Zm00024ab340630, Zm00024ab351570, Zm00024ab366910, Zm00024ab396080, Zm00024ab396100, Zm00024ab396120, Zm00024ab396150, Zm00024ab422500, Zm00024ab435040, Zm00024ab071910, Zm00024ab090610, Zm00024ab238570, Zm00024ab241290, Zm00024ab318650, Zm00024ab318660, Zm00024ab318670, Zm00024ab423370
